Phosphate and sulfur in Massilia niastensis DSM 21313
Subsystem of EMBL GEMs Massilia niastensis DSM 21313, a genome-scale metabolic model of Massilia niastensis DSM 21313. It holds 7 reactions and 1 gene.
The model file names no subsystems; reactions are grouped by the subsystem or pathway that their identifiers have in BiGG, VMH, KEGG or MetaCyc, so a group may be only a fragment of its pathway.

reaction | equation | compartment | EC | gene rule | PMID
FMN dependent monooxygenase  ethanesulfonate | O2 + Ethanesulfonate + Flavin mononucleotide reduced -> Acetaldehyde + FMN + H+ + H2O + Sulfite | cytosol | - | WP_020652934.1 | -
FmnRD dependent monooxygenase  methanesulfonate | Methanesulfonate + O2 + Flavin mononucleotide reduced -> Formaldehyde + FMN + H+ + H2O + Sulfite | cytosol | - | WP_020652934.1 | -
FMN dependent monooxygenase  butanesulfonate | O2 + Butanesulfonate + Flavin mononucleotide reduced -> Butanal + FMN + H+ + H2O + Sulfite | cytosol | - | WP_020652934.1 | -
FMN dependent monooxygenase  hexanesulfonate | O2 + Flavin mononucleotide reduced + Hexanesulfonate -> FMN + H+ + H2O + Sulfite + Hexanal | cytosol | - | WP_020652934.1 | -
FMN dependent monooxygenase  taurine | O2 + Taurine + Flavin mononucleotide reduced -> FMN + H+ + H2O + Sulfite + Aminoacetaldehyde | cytosol | - | WP_020652934.1 | -
FMN dependent monooxygenase  sulfoacetate | O2 + Flavin mononucleotide reduced + Sulfoacetate -> FMN + Glyoxylate + H+ + H2O + Sulfite | cytosol | - | WP_020652934.1 | -
FMN dependent monooxygenase  isethionate | O2 + Flavin mononucleotide reduced + Isethionate -> FMN + Glycolaldehyde + H+ + H2O + Sulfite | cytosol | - | WP_020652934.1 | -